# ABC transporters - Blautia hydrogenotrophica
KEGG pathway bhv02010
Organism: Blautia hydrogenotrophica (Prokaryotes > Bacteria > Clostridia > Blautia)
Projected from a reference pathway through KEGG orthologs, so not all of it need apply to this organism.
Class: Environmental Information Processing > Membrane transport

## Interactions and regulation (reference wiring, genes placed by orthology)
* Key: -> activation, -| inhibition, => induced expression, =| repressed expression, --- binding, -+- dissociation, ..> indirect effect, -/- lost interaction, ... state change.
* Orthophosphate is linked to the complex of pstB3 + pstA + pstC + pstS2_1/pstS2_2 (relation type not given)
* Tungstate is linked to the complex of tupC + tupB + tupA (relation type not given)
* L-Glutamine is linked to glnQ_2 (relation type not given)
* Orthophosphoric monoester is linked to the complex of glnQ_1 + phnE_1/phnE_2 + phnD2 (relation type not given)
* Lipopolysaccharide is linked to the complex of tagH/btuD_11 + BLHYD_01510 [wzm] (relation type not given)
* Teichoic acid is linked to tagG (relation type not given)
* Alkanesulfonate is linked to nrtD_2/tauB (relation type not given)
* L-Arginine is linked to mltF_1 (relation type not given)
* Spermidine/Putrescine is linked to the complex of btuD_2/potA + potB_1/potB_2 + BLHYD_02230 [potC] + potD/BLHYD_02240 [potD] (relation type not given)
* Fe3+ is linked to the complex of cysA + BLHYD_27420 [afuB] (relation type not given)
* L-Cystine is linked to artM (relation type not given)
* Putrescine is linked to ydcV (relation type not given)
* L-Arginine/L-Lysine/L-Histidine is linked to the complex of artQ_2 + glnQ_3 (relation type not given)
* Ciprofloxacin/Norfloxacin/Moxifloxacin is linked to the complex of BLHYD_28830 [fluoroquinolone transport system ATP-binding protein] + BLHYD_28820 [fluoroquinolone transport system permease protein] + BLHYD_28810 [fluoroquinolone transport system permease protein] (relation type not given)
* Maltose/Maltodextrin is linked to msmX (relation type not given)
* Betaine/Choline/L-Proline is linked to the complex of opuBA_2 + BLHYD_27450 [opuC] (relation type not given)
* Galactose oligosaccharide/Cyclomaltodextrin/Maltodextrin is linked to the complex of msmX + malG + BLHYD_09520 [ganP] + BLHYD_09510 [cycB] (relation type not given)
* L-Valine/L-Leucine/L-Isoleucine is linked to the complex of livF_1/livF_2/livF_3 + lptB_1 group (lptB_1, tcyN, lptB_2, lptB_3) + BLHYD_07850 [livM]/BLHYD_13700 [livM]/BLHYD_21390 [livM] + livH_1/livH_2/livH_3 + braC_1/braC_2/BLHYD_21410 [livK] (relation type not given)
* Bacitracin is linked to the complex of yxdL_5 + yxdM (relation type not given)
* Melibiose/Raffinose/Isomaltotriose is linked to the complex of msmX + ngcG_2 + ngcF_2 + BLHYD_32710 [msmE] (relation type not given)
* Mannitol/D-Sorbitol is linked to msmX (relation type not given)
* Sucrose/Maltose/alpha,alpha-Trehalose is linked to msmX (relation type not given)
* Oligopeptide is linked to oppF_3 (relation type not given)
* N-Acetyl-D-glucosamine is linked to the complex of ngcG_1 + ngcF_1 + BLHYD_14130 [ngcE] (relation type not given)
* Cellobiose is linked to msmX (relation type not given)
* alpha-1,5-L-Arabinobiose/alpha-1,5-L-Arabinotriose/alpha-1,5-L-Arabinotetraose is linked to msmX (relation type not given)
* Chitobiose is linked to msmX (relation type not given)
* D-Glucose/D-Mannose is linked to msmX (relation type not given)
* Adenosine/Inosine/Uridine is linked to the complex of BLHYD_07090 [bmpA]/BLHYD_07100 [bmpA] + BLHYD_07080 [nupC] + mglA_2 + BLHYD_07070 [nupB] (relation type not given)
* AI-2/D-Ribose/D-Xylose is linked to the complex of btuD_5 group (btuD_5, mglA_1, rbsA_2, rbsA_4, mglA_3, mglA_4, rbsA_6, rbsA_7, rbsA_8, BLHYD_11430 [rbsA]) + rbsC_1 group (rbsC_1, rbsC_2, btuD_5, rbsC_4, rbsC_5, rbsC_6, rbsC_7, rbsC_8, rbsC_10, rbsC_11, araH, rbsC_12, BLHYD_08720 [rbsC]) + thpA group (thpA, rbsB_1, xypA_1, rbsB_2, purR, BLHYD_03210 [rbsB], BLHYD_08700 [rbsB], BLHYD_18440 [rbsB], BLHYD_21710 [rbsB], BLHYD_32050 [rbsB]) (relation type not given)
* Cobalt ion is linked to the complex of cbiQ + cbiM + ecfA3 + cbiN (relation type not given)
* Nickel is linked to the complex of cbiQ + cbiM + ecfA3 (relation type not given)
* Biotin is linked to bioY (relation type not given)
* Erythritol is linked to the complex of rbsA_1 + rbsC_3 + BLHYD_09680 [eryG] (relation type not given)
* Biotin is linked to the complex of ecfT_1/ecfT_2 + ecfA1 + bioY + ecfA2 (relation type not given)
* myo-Inositol is linked to the complex of btuD_3/rbsA_3/rbsA_5 + rbsC_9 + xypA_2 (relation type not given)

## Genes
* tupA (BLHYD_17960): Tungstate-binding protein TupA [K05772]
* tupB (BLHYD_17950): Tungstate uptake system permease protein TupB [K05773]
* tupC (BLHYD_17940): Tungstate uptake system ATP-binding protein TupC [K06857; EC 7.3.2.6]
* nrtD_2 (BLHYD_29040): Nitrate import ATP-binding protein NrtD [K15555; EC 7.6.2.14]
* tauB (BLHYD_29050): Taurine import ATP-binding protein TauB [K15555; EC 7.6.2.14]
* BLHYD_27420: hypothetical protein [K02011]
* cysA (BLHYD_27430): Sulfate/thiosulfate import ATP-binding protein CysA [K02010; EC 7.2.2.7]
* BLHYD_02240: hypothetical protein [K11069]
* potD (BLHYD_18600): Spermidine/putrescine-binding periplasmic protein [K11069]
* BLHYD_02230: hypothetical protein [K11070]
* potB_1 (BLHYD_02220): Spermidine/putrescine transport system permease protein PotB [K11071]
* potB_2 (BLHYD_18620): Spermidine/putrescine transport system permease protein PotB [K11071]
* btuD_2 (BLHYD_02210): Vitamin B12 import ATP-binding protein BtuD [K11072; EC 7.6.2.11]
* potA (BLHYD_18630): Spermidine/putrescine import ATP-binding protein PotA [K11072; EC 7.6.2.11]
* ydcV (BLHYD_18610): Inner membrane ABC transporter permease protein YdcV [K11074]
* BLHYD_27450: hypothetical protein [K05845]
* opuBA_2 (BLHYD_27440): Choline transport ATP-binding protein OpuBA [K05847; EC 7.6.2.9]
* msmX (BLHYD_04340): Oligosaccharides import ATP-binding protein MsmX [K10112; EC 7.5.2.-]
* BLHYD_09510: hypothetical protein [K15770]
* BLHYD_09520: hypothetical protein [K15771]
* malG (BLHYD_09530): Maltose/maltodextrin transport system permease protein MalG [K15772]
* BLHYD_32710: hypothetical protein [K10117]
* ngcF_2 (BLHYD_32650): Diacetylchitobiose uptake system permease protein NgcF [K10118]
* ngcG_2 (BLHYD_32640): Diacetylchitobiose uptake system permease protein NgcG [K10119]
* BLHYD_14130: hypothetical protein [K10200]
* ngcF_1 (BLHYD_14140): Diacetylchitobiose uptake system permease protein NgcF [K10201]
* ngcG_1 (BLHYD_14150): Diacetylchitobiose uptake system permease protein NgcG [K10202]
* BLHYD_11360: hypothetical protein [K23545]
* sbpA (BLHYD_10640): Multiple sugar-binding periplasmic protein SbpA [K10546]
* BLHYD_07090: hypothetical protein [K07335]
* BLHYD_07100: hypothetical protein [K07335]
* BLHYD_07070: hypothetical protein [K23535]
* BLHYD_07080: hypothetical protein [K23536]
* mglA_2 (BLHYD_07060): Galactose/methyl galactoside import ATP-binding protein MglA [K23537]
* BLHYD_03210: hypothetical protein [K10439]
* thpA (BLHYD_05260): D-threitol-binding protein [K10439]
* rbsB_1 (BLHYD_05490): Ribose import binding protein RbsB [K10439]
* BLHYD_08700: hypothetical protein [K10439]
* xypA_1 (BLHYD_14010): Xylitol-binding protein [K10439]
* rbsB_2 (BLHYD_15060): Ribose import binding protein RbsB [K10439]
* BLHYD_18440: hypothetical protein [K10439]
* BLHYD_21710: hypothetical protein [K10439]
* purR (BLHYD_31460): HTH-type transcriptional repressor PurR [K10439]
* BLHYD_32050: hypothetical protein [K10439]
* rbsC_1 (BLHYD_05250): Ribose import permease protein RbsC [K10440]
* rbsC_2 (BLHYD_05500): Ribose import permease protein RbsC [K10440]
* btuD_5 (BLHYD_08710): Vitamin B12 import ATP-binding protein BtuD [K10440, K10441; EC 7.5.2.7]
* BLHYD_08720: hypothetical protein [K10440]
* rbsC_4 (BLHYD_11380): Ribose import permease protein RbsC [K10440]
* rbsC_5 (BLHYD_14020): Ribose import permease protein RbsC [K10440]
* rbsC_6 (BLHYD_15080): Ribose import permease protein RbsC [K10440]
* rbsC_7 (BLHYD_18420): Ribose import permease protein RbsC [K10440]
* rbsC_8 (BLHYD_21690): Ribose import permease protein RbsC [K10440]
* rbsC_10 (BLHYD_31480): Ribose import permease protein RbsC [K10440]
* rbsC_11 (BLHYD_31690): Ribose import permease protein RbsC [K10440]
* araH (BLHYD_32010): L-arabinose transport system permease protein AraH [K10440]
* rbsC_12 (BLHYD_32030): Ribose import permease protein RbsC [K10440]
* mglA_1 (BLHYD_05510): Galactose/methyl galactoside import ATP-binding protein MglA [K10441; EC 7.5.2.7]
* rbsA_2 (BLHYD_11370): Ribose import ATP-binding protein RbsA [K10441; EC 7.5.2.7]
* BLHYD_11430: hypothetical protein [K10441; EC 7.5.2.7]
* rbsA_4 (BLHYD_15070): Ribose import ATP-binding protein RbsA [K10441; EC 7.5.2.7]
* mglA_3 (BLHYD_18430): Galactose/methyl galactoside import ATP-binding protein MglA [K10441; EC 7.5.2.7]
* mglA_4 (BLHYD_21700): Galactose/methyl galactoside import ATP-binding protein MglA [K10441; EC 7.5.2.7]
* rbsA_6 (BLHYD_31470): Ribose import ATP-binding protein RbsA [K10441; EC 7.5.2.7]
* rbsA_7 (BLHYD_31700): Ribose import ATP-binding protein RbsA [K10441; EC 7.5.2.7]
* rbsA_8 (BLHYD_32040): Ribose import ATP-binding protein RbsA [K10441; EC 7.5.2.7]
* rbsD_1 (BLHYD_09720): D-ribose pyranase [K06726; EC 5.4.99.62]
* BLHYD_09680: hypothetical protein [K17202]
* rbsC_3 (BLHYD_09710): Ribose import permease protein RbsC [K17203]
* rbsA_1 (BLHYD_09700): Ribose import ATP-binding protein RbsA [K17204]
* xypA_2 (BLHYD_29440): Xylitol-binding protein [K17213]
* rbsC_9 (BLHYD_29450): Ribose import permease protein RbsC [K17214]
* btuD_3 (BLHYD_05270): Vitamin B12 import ATP-binding protein BtuD [K17215]
* rbsA_3 (BLHYD_14030): Ribose import ATP-binding protein RbsA [K17215]
* rbsA_5 (BLHYD_29460): Ribose import ATP-binding protein RbsA [K17215]
* pstS2_1 (BLHYD_14230): Phosphate-binding protein PstS 2 [K02040]
* pstS2_2 (BLHYD_33810): Phosphate-binding protein PstS 2 [K02040]
* pstC (BLHYD_33800): Phosphate transport system permease protein PstC [K02037]
* pstA (BLHYD_33790): Phosphate transport system permease protein PstA [K02038]
* pstB3 (BLHYD_33780): Phosphate import ATP-binding protein PstB 3 [K02036; EC 7.3.2.1]
* phnD2 (BLHYD_01890): putative ABC transporter phosphonate/phosphite binding protein PhnD2 [K02044]
* phnE_1 (BLHYD_01910): Phosphate-import permease protein PhnE [K02042]
* phnE_2 (BLHYD_01920): Phosphate-import permease protein PhnE [K02042]
* glnQ_1 (BLHYD_01900): Glutamine transport ATP-binding protein GlnQ [K02041; EC 7.3.2.2]
* glnQ_2 (BLHYD_01990): Glutamine transport ATP-binding protein GlnQ [K10038; EC 7.4.2.1]
* mltF_1 (BLHYD_01960): Membrane-bound lytic murein transglycosylase F [K09996]
* artM (BLHYD_23880): Arginine transport ATP-binding protein ArtM [K10010; EC 7.4.2.1]
* artQ_2 (BLHYD_28530): Arginine transport system permease protein ArtQ [K17077]
* glnQ_3 (BLHYD_28520): Glutamine transport ATP-binding protein GlnQ [K23060; EC 7.4.2.1]
* braC_1 (BLHYD_07830): Leucine-, isoleucine-, valine-, threonine-, and alanine-binding protein [K01999]
* braC_2 (BLHYD_13680): Leucine-, isoleucine-, valine-, threonine-, and alanine-binding protein [K01999]
* BLHYD_21410: hypothetical protein [K01999]
* livH_1 (BLHYD_07840): High-affinity branched-chain amino acid transport system permease protein LivH [K01997]
* livH_2 (BLHYD_13690): High-affinity branched-chain amino acid transport system permease protein LivH [K01997]
* livH_3 (BLHYD_21400): High-affinity branched-chain amino acid transport system permease protein LivH [K01997]
* BLHYD_07850: hypothetical protein [K01998]
* BLHYD_13700: hypothetical protein [K01998]
* BLHYD_21390: hypothetical protein [K01998]
* lptB_1 (BLHYD_07860): Lipopolysaccharide export system ATP-binding protein LptB [K01995]
* tcyN (BLHYD_10130): L-cystine import ATP-binding protein TcyN [K01995]
* lptB_2 (BLHYD_13710): Lipopolysaccharide export system ATP-binding protein LptB [K01995]
* lptB_3 (BLHYD_21380): Lipopolysaccharide export system ATP-binding protein LptB [K01995]
* livF_1 (BLHYD_07870): High-affinity branched-chain amino acid transport ATP-binding protein LivF [K01996]
* livF_2 (BLHYD_13720): High-affinity branched-chain amino acid transport ATP-binding protein LivF [K01996]
* livF_3 (BLHYD_21370): High-affinity branched-chain amino acid transport ATP-binding protein LivF [K01996]
* oppF_3 (BLHYD_18190): Oligopeptide transport ATP-binding protein OppF [K10823]
* cbiN (BLHYD_14460): Cobalt transport protein CbiN [K02009]
* cbiM (BLHYD_14470): Cobalt transport protein CbiM [K02007]
* cbiQ (BLHYD_14450): Cobalt transport protein CbiQ [K02008]
* ecfA3 (BLHYD_14440): Energy-coupling factor transporter ATP-binding protein EcfA3 [K02006]
* bioY (BLHYD_27170): Biotin transporter BioY [K03523]
* ecfT_1 (BLHYD_04620): Energy-coupling factor transporter transmembrane protein EcfT [K16785]
* ecfT_2 (BLHYD_19480): Energy-coupling factor transporter transmembrane protein EcfT [K16785]
* ecfA1 (BLHYD_04600): Energy-coupling factor transporter ATP-binding protein EcfA1 [K16786; EC 7.-.-.-]
* ecfA2 (BLHYD_04610): Energy-coupling factor transporter ATP-binding protein EcfA2 [K16787; EC 7.-.-.-]
* BLHYD_01510: hypothetical protein [K09690]
* tagH (BLHYD_01520): Teichoic acids export ATP-binding protein TagH [K09691; EC 7.5.2.14]
* btuD_11 (BLHYD_28280): Vitamin B12 import ATP-binding protein BtuD [K09691; EC 7.5.2.14]
* tagG (BLHYD_28290): Teichoic acid translocation permease protein TagG [K09692]
* BLHYD_27320: hypothetical protein [K20460]
* BLHYD_27330: hypothetical protein [K20461]
* bcrA_3 (BLHYD_27310): Bacitracin transport ATP-binding protein BcrA [K20459]
* BLHYD_28810: hypothetical protein [K16905]
* BLHYD_28820: hypothetical protein [K16906]
* BLHYD_28830: Fluoroquinolones export ATP-binding protein [K16907; EC 7.6.2.-]
* yxdM (BLHYD_29480): ABC transporter permease protein YxdM [K19084]
* yxdL_5 (BLHYD_29490): ABC transporter ATP-binding protein YxdL [K19083]
* ftsX (BLHYD_25200): Cell division protein FtsX [K09811]
* ftsE (BLHYD_25210): Cell division ATP-binding protein FtsE [K09812]
* ytrB (BLHYD_08170): ABC transporter ATP-binding protein YtrB [K16921]
* BLHYD_02350: putative ABC transporter ATP-binding protein [K18887]
* BLHYD_09960: putative ABC transporter ATP-binding protein [K18887]
* BLHYD_24400: putative ABC transporter ATP-binding protein [K18887]
* btuD_10 (BLHYD_26780): Vitamin B12 import ATP-binding protein BtuD [K18887]
* BLHYD_30760: putative ABC transporter ATP-binding protein [K18887]
* BLHYD_02360: putative ABC transporter ATP-binding protein [K18888]
* BLHYD_09970: putative ABC transporter ATP-binding protein [K18888]
* BLHYD_24390: putative ABC transporter ATP-binding protein [K18888]
* BLHYD_26770: putative ABC transporter ATP-binding protein [K18888]
* BLHYD_30770: putative ABC transporter ATP-binding protein [K18888]
* BLHYD_16690: Putative multidrug export ATP-binding/permease protein [K16012]
* BLHYD_16700: Putative multidrug export ATP-binding/permease protein [K16013]
* expZ (BLHYD_33110): Nucleotide-binding protein ExpZ [K19350]
